Isoleucine, leucine, valine biosynthesis in Mangrovimonas YM274

Genome GCF_030908385.1 (Bacteroidota); 10 of 11 orthologous groups present.

- IlvA, Threonine deaminase (COG1171; EC 4.3.1.19): RBH95_RS04055 (WP_307901445.1, 421 aa)
  L-threonine = 2-oxobutanoate + NH4(+)
- IlvB, Acetolactate synthase large subunit (COG0028; EC 2.2.1.6): RBH95_RS04040 (WP_307901442.1, 577 aa)
  2 pyruvate + H(+) = (2S)-2-acetolactate + CO2
- IlvH, Acetolactate synthase small subunit (COG0440; EC 2.2.1.6): RBH95_RS04045 (WP_307901443.1, 176 aa)
  2 pyruvate + H(+) = (2S)-2-acetolactate + CO2
- IlvC, Ketol-acid reductoisomerase (COG0059; EC 1.1.1.86): RBH95_RS04050 (WP_307901444.1, 499 aa)
  (1) (2R)-2,3-dihydroxy-3-methylbutanoate + NADP(+) = (2S)-2-acetolactate + NADPH + H(+). (2) (2R,3R)-2,3-dihydroxy-3-methylpentanoate + NADP(+) = (S)-2-ethyl-2-hydroxy-3-oxobutanoate + NADPH + H(+)
- IlvD, Dihydroxyacid dehydratase (COG0129; EC 4.2.1.9): RBH95_RS04035 (WP_307901441.1, 559 aa)
  (2R)-2,3-dihydroxy-3-methylbutanoate = 3-methyl-2-oxobutanoate + H2O
- LeuA, Isopropylmalate synthase (COG0119; EC 2.3.3.13): RBH95_RS04130 (WP_307901459.1, 391 aa), RBH95_RS06445 (WP_307901862.1, 287 aa)
  3-methyl-2-oxobutanoate + acetyl-CoA + H2O = (2S)-2-isopropylmalate + CoA + H(+)
- LeuC, 3-isopropylmalate dehydratase large subunit (COG0065; EC 4.2.1.33): RBH95_RS04125 (WP_307901458.1, 469 aa)
  (2R,3S)-3-isopropylmalate = (2S)-2-isopropylmalate
- LeuD, 3-isopropylmalate dehydratase small subunit (COG0066; EC 4.2.1.33): RBH95_RS04120 (WP_307901457.1, 196 aa)
  (2R,3S)-3-isopropylmalate = (2S)-2-isopropylmalate
- IlvE, Branched-chain amino acid aminotransferase (COG0115; EC 2.6.1.42): RBH95_RS04420 (WP_307901511.1, 355 aa), RBH95_RS06995 (WP_307901966.1, 282 aa), RBH95_RS12130 (WP_307899857.1, 356 aa)
  L-leucine + 2-oxoglutarate = 4-methyl-2-oxopentanoate + L-glutamate
- AspB, Alanine aminotransferase (COG0436; EC 2.6.1.2): RBH95_RS04220 (WP_307901476.1, 381 aa), RBH95_RS14495 (WP_307900285.1, 396 aa), RBH95_RS14810 (WP_307900344.1, 395 aa)
  L-alanine + 2-oxoglutarate = pyruvate + L-glutamate
Not found in this genome: TyrB (COG1448)
